# Aspartate Metabolism (SMP0385944, PW394502)

Organism: Acinetobacter johnsonii SH046
Category: Metabolite Pathway / Metabolic
Propagated by homology from SMP0000809

## Summary
Aspartate is synthesized from and broken down to oxaloacetate, a TCA cycle intermediate, via a reversible transamination reaction with glutamate. This reaction is catalyzed by the aminotransferase AspC or TyrB. Aspartate is a component of proteins and is involved in many biosyntheses pathways like NAD biosynthesis and beta-alanine metabolism. Aspartate can also be synthesized from fumaric acid through an aspartate ammonia lyase. Aspartate also participates in the synthesis of L-asparagine through two different methods, either through aspartate ammonia ligase or asparagine synthetase B. Aspartate is also a precursor of fumaric acid. Again it has two possible ways of synthesizing it. First set of reactions follows an adenylo succinate synthetase that yields adenylsuccinic acid and then adenylosuccinate lyase in turns leads to fumaric acid. The second way is through argininosuccinate synthase that yields argininosuccinic acid and then argininosuccinate lyase in turns leads to fumaric acid.

## Proteins
succinate dehydrogenase; Aspartate ammonia-lyase; Trigger factor; Argininosuccinate lyase; Membrane protein; Aminotransferase; Arylsulfatase; 3-carboxy-cis,cis-muconate cycloisomerase

## Genes in the diagram
HMPREF0016_01767, sdhA, aspA, tig, gph, argH, bamE, pyrB, HMPREF0016_00706, HMPREF0016_00692, pcaB

## Compounds and other labels in the diagram
Adenosine monophosphate; Adenosine triphosphate; Adenylsuccinic acid; Ammonia; Argininosuccinic acid; Citrulline; Fumaric acid; Guanosine diphosphate; Guanosine triphosphate; Hydrogen peroxide; Inosinic acid; L-Arginine; L-Asparagine; L-Aspartic acid; L-Glutamic acid; L-Glutamine; N-carbamoyl-L-aspartate; NAD; Oxalacetic acid; Oxoglutaric acid; Oxygen; Phosphate; Protein; Pyrophosphate; Water

## Reactions among these elements
1. 2 Argininosuccinic acid => Fumaric acid + L-Arginine; catalysed by Argininosuccinate lyase, argininosuccinate lyase
2. L-Aspartic acid => Fumaric acid + Ammonia; catalysed by aspartate ammonia-lyase
3. L-Aspartic acid => N-carbamoyl-L-aspartate; catalysed by aspartate carbamoyltransferase